Path2Models BMID000000141470: Styrene degradation
Organism: Gibberella zeae (strain PH-1 / ATCC MYA-4620 / FGSC 9075 / NRRL 31084)
6 reactions and 13 genes.
The model assigns no subsystems; reactions are grouped by the KEGG pathway of their KEGG reaction, so a group may be only a fragment of its pathway. Arrows are two-way because the pipeline did not curate directions.

- 4-maleylacetoacetate ⇌ 4-fumarylacetoacetate(2-) in the intracellular. 4-Maleylacetoacetate cis-trans-isomerase (EC 5.2.1.2), encoded by FG02852_1.
- H2O + 4-fumarylacetoacetate(2-) ⇌ H(+) + acetoacetate + fumarate(2-) in the intracellular. 4-fumarylacetoacetate fumarylhydrolase (EC 3.7.1.2), encoded by FG02851_1 or FG04968_1 or FG06449_1.
- H(+) + 4-maleylacetoacetate ⇌ homogentisate + dioxygen in the intracellular. Homogentisate:oxygen 1,2-oxidoreductase (decyclizing) (EC 1.13.11.5), encoded by FG02347_1 or FG06450_1 or FG08358_1.
- H2O + (2-hydroxyphenyl)acetate + NAD(+) ⇌ H(+) + NADH(2-) + dioxygen + phenylacetate in the intracellular. R05487 (EC 1.14.13.-), encoded by FG03741_1.
- H2O + phenylacetaldehyde + NAD(+) ⇌ 2 H(+) + NADH(2-) + phenylacetate in the intracellular. Phenylacetaldehyde:NAD+ oxidoreductase (EC 1.2.1.39, 1.2.1.5), encoded by FG02273_1.
- H(+) + H2O + 2-phenylacetamide ⇌ H(+) + NH4(+) + phenylacetate in the intracellular. 2-phenylacetamide amidohydrolase (EC 3.5.1.4), encoded by FG03963_1 or FG07505_1 or FG07612_1 or FG10318_1.

Genes: FG02852_1, FG02347_1, FG06450_1, FG08358_1, FG02851_1, FG04968_1, FG06449_1, FG02273_1, FG03963_1, FG07505_1, FG07612_1, FG10318_1, FG03741_1